Polypeptide chain elongation in Pseudomonas eucalypticola

Class: Protein biosynthesis. Proteins placed by automatic annotation (unreviewed entries).

Other members. Genes: efp (HWQ56_21015, A0A7D5D9C3)
